One subsystem of EMBL GEMs Algoriphagus hitonicola DSM 19315, a genome-scale metabolic model of Algoriphagus hitonicola DSM 19315: 6 reactions and 8 genes.
The model file names no subsystems; reactions are grouped by the subsystem or pathway that their identifiers have in BiGG, VMH, KEGG or MetaCyc, so a group may be only a fragment of its pathway.

reaction | equation | compartment | EC | gene rule | PMID
Glutaminase | L-Glutamine + H2O => L-Glutamate + Ammonium | periplasm | 6.3.5.5 | WP_092792255.1 | -
Glutamine synthetase | ATP + L-Glutamate + Ammonium => ADP + L-Glutamine + H+ + Phosphate | cytosol | 6.3.1.2 | WP_092794034.1 | -
Glutaminase | L-Glutamine + H2O => L-Glutamate + Ammonium | cytosol | 6.3.5.5 | WP_092788350.1 or WP_092790841.1 | -
Glutamate dehydrogenase  NAD | L-Glutamate + H2O + Nicotinamide adenine dinucleotide => 2-Oxoglutarate + H+ + Nicotinamide adenine dinucleotide - reduced + Ammonium | cytosol | 1.4.1.4 | WP_092791955.1 | -
Glutamate dehydrogenase (NADP) | L-Glutamate + H2O + Nicotinamide adenine dinucleotide phosphate <=> 2-Oxoglutarate + H+ + Nicotinamide adenine dinucleotide phosphate - reduced + Ammonium | cytosol | 1.4.1.4 | WP_092789216.1 or WP_092791955.1 | -
Glutamate synthase (NADPH) | 2-Oxoglutarate + L-Glutamine + H+ + Nicotinamide adenine dinucleotide phosphate - reduced => 2 L-Glutamate + Nicotinamide adenine dinucleotide phosphate | cytosol | 1.4.1.13 | WP_092788907.1 and WP_092788909.1 | -

Subsystem: Glutamate metabolism